NAD metabolism in Bifidobacterium animalis subsp animalis ATCC 27672
Subsystem of AGORA2 Bifidobacterium animalis subsp animalis ATCC 27672, a genome-scale metabolic model of Bifidobacterium animalis subsp animalis ATCC 27672, version 2.01. It holds 9 reactions and 8 genes.

reaction | equation | compartment | EC | gene rule | PMID
NADK: NAD Kinase | ATP + NAD+ → ADP + H+ + NADP+ | cytosol | 2.7.1.23 | BAAA27672_RS03185 | -
NADK2: NAD kinase (dTTP) | dTTP + NAD+ → dTDP + H+ + NADP+ | cytosol | 2.7.1.23 | BAAA27672_RS03185 | -
THD1: NAD(P) transhydrogenase (B-specific) | NAD+ + NADPH ⇌ NADH + NADP+ | cytosol | 1.6.1.1 | (BAAA27672_RS04030 or BAAA27672_RS04025) or BAAA27672_RS04020 | -
THD2: NAD(P) transhydrogenase | 2 H+ [extracellular space] + NADH [cytosol] + NADP+ [cytosol] → 2 H+ [cytosol] + NAD+ [cytosol] + NADPH [cytosol] | several | 1.6.1.1 | BAAA27672_RS04020 and (BAAA27672_RS04030 or BAAA27672_RS04025) | -
NADS1: NAD synthase (nh3) | ATP + Deamino-NAD+ + Ammonium → AMP + H+ + NAD+ + Diphosphate | cytosol | 6.3.1.5, 6.3.5.1 | BAAA27672_RS04870 or BAAA27672_RS08100 | -
NADS2: NAD Synthase (Glutamine-Hydrolysing) | ATP + Deamino-NAD+ + L-glutamine + H2O → AMP + L-glutamate + H+ + NAD+ + Diphosphate | cytosol | 6.3.5.1 | BAAA27672_RS08100 or BAAA27672_RS04870 | -
NAPRT: NAPRTase | H+ + Nicotinate + 5-Phospho-alpha-D-ribose 1-diphosphate → Nicotinate D-ribonucleotide + Diphosphate | cytosol | 2.4.2.11 | BAAA27672_RS01590 | -
NNATr: Nicotinate-Nucleotide Adenylyltransferase | ATP + H+ + Nicotinate D-ribonucleotide → Deamino-NAD+ + Diphosphate | cytosol | 2.7.7.1, 2.7.7.18 | BAAA27672_RS03215 | -
NNDMBRT: Nicotinate-nucleotide dimethylbenzimidazole phosphoribosyltransferase | 5,6-Dimethylbenzimidazole + Nicotinate D-ribonucleotide → N1-(5-Phospho-alpha-D-ribosyl)-5,6-dimethylbenzimidazole + H+ + Nicotinate | cytosol | 2.4.2.21 | - | -